Protein pupylation in Geodermatophilus pulveris

Class: Protein modification. Proteins placed by automatic annotation (unreviewed entries).

Other members. Genes: pafA (SAMN06893096_102120, A0A239BY82)
